# Protein export - Aristaeella hokkaidonensis
KEGG pathway ahc03060
Organism: Aristaeella hokkaidonensis (Prokaryotes > Bacteria > Clostridia > Aristaeella)
Genes are placed on KEGG's reference pathway by orthology. The organism may not use every step.
Only part of this genome's gene assignments is listed here.
Class: Genetic Information Processing > Folding, sorting and degradation

## Genes
secA (JYE49_11970): preprotein translocase subunit SecA [K03070; EC 7.4.2.8]
secD (JYE49_13115): preprotein translocase subunit SecD [K03072]
secE (JYE49_06200): preprotein translocase subunit SecE [K03073]
secF (JYE49_13110): preprotein translocase subunit SecF [K03074]
secG (JYE49_02420): preprotein translocase subunit SecG [K03075]
secY (JYE49_08290): preprotein translocase subunit SecY [K03076]
lepB (JYE49_06300): signal peptidase I [K03100; EC 3.4.21.89]
lepB (JYE49_08980): signal peptidase I [K03100; EC 3.4.21.89]
lepB (JYE49_12580): signal peptidase I [K03100; EC 3.4.21.89]
lepB (JYE49_13520): signal peptidase I [K03100; EC 3.4.21.89]
lspA (JYE49_12920): signal peptidase II [K03101; EC 3.4.23.36]
ffh (JYE49_03870): signal recognition particle protein [K03106; EC 3.6.5.4]
ftsY (JYE49_13075): fused signal recognition particle receptor [K03110]
tatB (JYE49_07845): sec-independent protein translocase protein TatB [K03117]
tatC (JYE49_07835): sec-independent protein translocase protein TatC [K03118]
yajC (JYE49_04295): preprotein translocase subunit YajC [K03210]
